Fatty acid synthesis in Chishuiella changwenlii DSM 27989
Subsystem of EMBL GEMs Chishuiella changwenlii DSM 27989, a genome-scale metabolic model of Chishuiella changwenlii DSM 27989. It holds 3 reactions and 2 genes.
The model file names no subsystems; reactions are grouped by the subsystem or pathway that their identifiers have in BiGG, VMH, KEGG or MetaCyc, so a group may be only a fragment of its pathway.

- Acetyl-CoA + 23 H+ + 8 Malonyl-CoA + 16 NADPH => 8 CO2 + 9 CoA + 7 H2O + 16 NADP+ + Octadecanoate (n-C18:0) in the cytosol. B-ketoacyl synthetase (octadecanoate) (EC 2.3.1.41), encoded by WP_072930377.1 and WP_072932816.1.
- Acetyl-CoA + 22 H+ + 8 Malonyl-CoA + 15 NADPH => 8 CO2 + 9 CoA + 7 H2O + 15 NADP+ + Octadecenoate (n-C18:1) in the cytosol. B-ketoacyl synthetase (n-C18:1), encoded by WP_072930377.1 and WP_072932816.1.
- Acetyl-CoA + 19 H+ + 7 Malonyl-CoA + 13 NADPH => 7 CO2 + 8 CoA + 6 H2O + Hexadecenoate (n-C16:1) + 13 NADP+ in the cytosol. B-ketoacyl synthetase (n-C16:1), encoded by WP_072930377.1 and WP_072932816.1.